L-lysine degradation via saccharopine pathway in Metapseudomonas lalkuanensis

Class: Amino-acid degradation. Proteins placed by automatic annotation (unreviewed entries).

Sub-pathway: glutaryl-CoA from L-lysine
Step 6 of 6: dihydrolipoyllysine-residue succinyltransferase (EC 2.3.1.61). Genes: odhB (FXN65_10080, A0A5J6QIK0)
  N(6)-[(R)-dihydrolipoyl]-L-lysyl-[protein] + succinyl-CoA = N(6)-[(R)-S(8)-succinyldihydrolipoyl]-L-lysyl-[protein] + CoA [RHEA:15213]
